Protoporphyrin-IX biosynthesis in Streptomyces antioxidans

Class: Porphyrin-containing compound metabolism. Proteins placed by automatic annotation (unreviewed entries).

Sub-pathway: 5-aminolevulinate from L-glutamyl-tRNA(Glu)
Step 1 of 2: glutamyl-tRNA reductase (EC 1.2.1.70). Genes: hemA (VT50_0204875, A0A1V4DBH8)
  (S)-4-amino-5-oxopentanoate + tRNA(Glu) + NADP(+) = L-glutamyl-tRNA(Glu) + NADPH + H(+) [RHEA:12344]
Step 2 of 2: glutamate-1-semialdehyde 2,1-aminomutase (EC 5.4.3.8). Genes: hemL (VT50_0204755, A0A1V4DBL7)
  (S)-4-amino-5-oxopentanoate = 5-aminolevulinate [RHEA:14265]

Sub-pathway: coproporphyrinogen-III from 5-aminolevulinate
Step 1 of 4: porphobilinogen synthase (EC 4.2.1.24). Genes: VT50_0204860 (A0A1V4DBC0)
  2 5-aminolevulinate = porphobilinogen + 2 H2O + H(+) [RHEA:24064]
Step 4 of 4: uroporphyrinogen decarboxylase (EC 4.1.1.37). Genes: hemE (VT50_0223340, A0A1V4D115)
  uroporphyrinogen III + 4 H(+) = coproporphyrinogen III + 4 CO2 [RHEA:19865]
